Predicted complex BRE5-RPS12-UBP3
Organism: Saccharomyces cerevisiae S288C
Complex Portal accession: CPX-27527

Components:
1. RPS12 (Small ribosomal subunit protein eS12, UniProt P48589)
2. BRE5 (UBP3-associated protein BRE5, UniProt P53741)
3. UBP3 (Ubiquitin carboxyl-terminal hydrolase 3, UniProt Q01477)

Evidence: machine learning method evidence used in automatic assertion (ECO:0008004)